Protein biosynthesis > mRNA quality control > Exon Junction complex (EJC) > peripheral components > component PYM
Ceratophyllum demersum, MapMan bin assignment (PLAZA 5.0)

Identifier: 17.3.1.2.3
Parent bin: Protein biosynthesis > mRNA quality control > Exon Junction complex (EJC) > peripheral components

Genes assigned to this bin (1):
- CDE02G4357
